GMP biosynthesis in Salmonella bongori serovar 66:z41:- str. SA19983605

Class: Purine metabolism. Proteins placed by automatic annotation (unreviewed entries).

Sub-pathway: GMP from XMP (L-Gln route)
Step 1 of 1: GMP synthase (glutamine-hydrolyzing) (EC 6.3.5.2). Genes: guaA (LFZ56_06140, A0A248K766)
  XMP + L-glutamine + ATP + H2O = GMP + L-glutamate + AMP + diphosphate + 2 H(+) [RHEA:11680]
